Organism: Mycobacterium botniense. Proteins placed by automatic annotation (unreviewed entries).

Sub-pathway: CDP-diacylglycerol from sn-glycerol 3-phosphate
Step 3 of 3: phosphatidate cytidylyltransferase (EC 2.7.7.41). Genes: cdsA (MBOT_38390, A0A7I9Y371)
  a 1,2-diacyl-sn-glycero-3-phosphate + CTP + H(+) = a CDP-1,2-diacyl-sn-glycerol + diphosphate [RHEA:16229]

Pathway: CDP-diacylglycerol biosynthesis (phospholipid metabolism) in Mycobacterium botniense.
